# Steroid hormone biosynthesis - Sciurus vulgaris (Eurasian red squirrel)
KEGG pathway svul00140
Organism: Sciurus vulgaris (Eurasian red squirrel)
The steps and any description are KEGG's general ones. This genome's genes are matched to them by orthology.
Only part of this genome's gene assignments is listed here.
Class: Metabolism > Lipid metabolism

Reactions
Androsterone => Androstan-3alpha,17beta-diol. Androstan-3alpha,17beta-diol + NAD+ <=> Androsterone + NADH + H+ (R13039, EC 1.1.1.-). Catalysed by hydroxysteroid 17beta dehydrogenase 11: HSD17B11 (306669368).
Androstenedione <=> Testosterone. Testosterone + NAD+ <=> Androstenedione + NADH + H+ (R01836, EC 1.1.1.239). Catalysed by 17beta-estradiol 17-dehydrogenase / 3alpha(17beta)-hydroxysteroid dehydrogenase (NAD+) / 3-oxoacyl-[acyl-carrier protein] reductase alpha subunit: HSD17B8 (306666048).
Testosterone => Dihydrotestosterone. Dihydrotestosterone + NADP+ <=> Testosterone + NADPH + H+ (R02497, EC 1.3.1.22). Catalysed by 3-oxo-5-alpha-steroid 4-dehydrogenase 3 / polyprenol reductase: SRD5A3 (306669668).
Cortisol => Cortisone. Cortisol + NADP+ <=> Cortisone + NADPH + H+ (R02836, EC 1.1.1.146). Catalysed by corticosteroid 11-beta-dehydrogenase isozyme 1: HSD11B1L (306647346).
11-Deoxycorticosterone => 5alpha-Dihydrodeoxycorticosterone. 11-Deoxycorticosterone + NADPH + H+ <=> 5alpha-Dihydrodeoxycorticosterone + NADP+ (R08954, EC 1.3.1.22). Catalysed by 3-oxo-5-alpha-steroid 4-dehydrogenase 3 / polyprenol reductase: SRD5A3.
Pregnenolone => 3beta-Hydroxypregn-5-en-20-one sulfate. Pregnenolone + Sulfate <=> 3beta-Hydroxypregn-5-en-20-one sulfate + H2O (R08942, EC 3.1.6.2). Catalysed by steryl-sulfatase: STS (306650838).
Pregnenolone => 3beta-Hydroxypregn-5-en-20-one sulfate. Pregnenolone + 3'-Phosphoadenylyl sulfate <=> 3beta-Hydroxypregn-5-en-20-one sulfate + Adenosine 3',5'-bisphosphate (R08978, EC 2.8.2.2). Catalysed by alcohol sulfotransferase: SULT2B1 (306648773).
11beta-Hydroxyandrost-4-ene-3,17-dione => Adrenosterone. 11beta-Hydroxyandrost-4-ene-3,17-dione + NADP+ <=> Adrenosterone + NADPH + H+ (R04758, EC 1.1.1.146). Catalysed by corticosteroid 11-beta-dehydrogenase isozyme 1: HSD11B1L.
11beta-Hydroxyandrost-4-ene-3,17-dione => 11beta,17beta-Dihydroxy-4-androsten-3-one. 11beta,17beta-Dihydroxy-4-androsten-3-one + NAD+ <=> 11beta-Hydroxyandrost-4-ene-3,17-dione + NADH + H+ (R08945, EC 1.1.1.62). Catalysed by 17beta-estradiol 17-dehydrogenase: HSD17B1 (306657128); 17beta-estradiol 17-dehydrogenase / very-long-chain 3-oxoacyl-CoA reductase: HSD17B12 (306639451); 17beta-estradiol 17-dehydrogenase / 3alpha(17beta)-hydroxysteroid dehydrogenase (NAD+) / 3-oxoacyl-[acyl-carrier protein] reductase alpha subunit: HSD17B8.
11beta-Hydroxyandrost-4-ene-3,17-dione => 11beta,17beta-Dihydroxy-4-androsten-3-one. 11beta,17beta-Dihydroxy-4-androsten-3-one + NADP+ <=> 11beta-Hydroxyandrost-4-ene-3,17-dione + NADPH + H+ (R08980, EC 1.1.1.62). Catalysed by 17beta-estradiol 17-dehydrogenase: HSD17B1; 17beta-estradiol 17-dehydrogenase / very-long-chain 3-oxoacyl-CoA reductase: HSD17B12; 17beta-estradiol 17-dehydrogenase / 3alpha(17beta)-hydroxysteroid dehydrogenase (NAD+) / 3-oxoacyl-[acyl-carrier protein] reductase alpha subunit: HSD17B8.
Androstenedione => 5alpha-Androstane-3,17-dione. 5alpha-Androstane-3,17-dione + NADP+ <=> Androstenedione + NADPH + H+ (R10242, EC 1.3.1.22). Catalysed by 3-oxo-5-alpha-steroid 4-dehydrogenase 3 / polyprenol reductase: SRD5A3.
Cholesterol => Cholesterol sulfate. Cholesterol + Sulfate <=> Cholesterol sulfate + H2O (R08941, EC 3.1.6.2). Catalysed by steryl-sulfatase: STS.
Cholesterol => Cholesterol sulfate. Cholesterol + 3'-Phosphoadenylyl sulfate <=> Cholesterol sulfate + Adenosine 3',5'-bisphosphate (R08977, EC 2.8.2.2). Catalysed by alcohol sulfotransferase: SULT2B1.
Progesterone => 5alpha-Pregnane-3,20-dione. 5alpha-Pregnane-3,20-dione + NADP+ <=> Progesterone + NADPH + H+ (R02208, EC 1.3.1.22). Catalysed by 3-oxo-5-alpha-steroid 4-dehydrogenase 3 / polyprenol reductase: SRD5A3.
Corticosterone => 11-Dehydrocorticosterone. Corticosterone + NADP+ <=> 11-Dehydrocorticosterone + NADPH + H+ (R03848, EC 1.1.1.146). Catalysed by corticosteroid 11-beta-dehydrogenase isozyme 1: HSD11B1L.
Dehydroepiandrosterone => Dehydroepiandrosterone sulfate. 3'-Phosphoadenylyl sulfate + Dehydroepiandrosterone <=> Adenosine 3',5'-bisphosphate + Dehydroepiandrosterone sulfate (R03405, EC 2.8.2.2). Catalysed by alcohol sulfotransferase: SULT2B1.
Dehydroepiandrosterone sulfate => Dehydroepiandrosterone. Dehydroepiandrosterone sulfate + H2O <=> Dehydroepiandrosterone + Sulfate (R03404, EC 3.1.6.2). Catalysed by steryl-sulfatase: STS.
Estradiol-17beta <=> Estrone. Estradiol-17beta + NAD+ <=> Estrone + NADH + H+ (R02352, EC 1.1.1.62). Catalysed by 17beta-estradiol 17-dehydrogenase: HSD17B1; 17beta-estradiol 17-dehydrogenase / very-long-chain 3-oxoacyl-CoA reductase: HSD17B12; 17beta-estradiol 17-dehydrogenase / 3alpha(17beta)-hydroxysteroid dehydrogenase (NAD+) / 3-oxoacyl-[acyl-carrier protein] reductase alpha subunit: HSD17B8.
Estrone => 2-Hydroxyestrone. Estrone + H+ + Oxygen + NADH <=> 2-Hydroxyestrone + NAD+ + H2O (R02354, EC 1.14.14.1). Catalysed by cytochrome P450 family 1 subfamily A1: CYP1A1 (306654089).
2-Hydroxyestrone => 2-Methoxyestrone. 2-Hydroxyestrone + S-Adenosyl-L-methionine <=> 2-Methoxyestrone + S-Adenosyl-L-homocysteine (R04762, EC 2.1.1.6). Catalysed by catechol O-methyltransferase: ACX6B4_002996 (306640564), COMT (306668631).
Estrone => 2-Hydroxyestrone. Estrone + H+ + Oxygen + NADPH <=> 2-Hydroxyestrone + NADP+ + H2O (R02355, EC 1.14.14.1). Catalysed by cytochrome P450 family 1 subfamily A1: CYP1A1.
Estradiol-17beta <=> Estrone. Estradiol-17beta + NADP+ <=> Estrone + NADPH + H+ (R02353, EC 1.1.1.62). Catalysed by 17beta-estradiol 17-dehydrogenase: HSD17B1; 17beta-estradiol 17-dehydrogenase / very-long-chain 3-oxoacyl-CoA reductase: HSD17B12; 17beta-estradiol 17-dehydrogenase / 3alpha(17beta)-hydroxysteroid dehydrogenase (NAD+) / 3-oxoacyl-[acyl-carrier protein] reductase alpha subunit: HSD17B8.
Estradiol-17beta => 2-Hydroxyestradiol. Estradiol-17beta + H+ + Oxygen + NADH <=> 2-Hydroxyestradiol + NAD+ + H2O (R03088, EC 1.14.14.1). Catalysed by cytochrome P450 family 1 subfamily B1: CYP1B1 (306644018).
2-Hydroxyestradiol => 2-Methoxy-17beta-estradiol. 2-Hydroxyestradiol + S-Adenosyl-L-methionine <=> 2-Methoxy-17beta-estradiol + S-Adenosyl-L-homocysteine (R04764, EC 2.1.1.6). Catalysed by catechol O-methyltransferase: ACX6B4_002996, COMT.
Estradiol-17beta => Estriol. Estradiol-17beta + H+ + Oxygen + NADPH <=> Estriol + NADP+ + H2O (R03089, EC 1.14.14.1). Catalysed by cytochrome P450 family 1 subfamily A1: CYP1A1.
Estriol <=> 16alpha-Hydroxyestrone. Estriol + NAD+ <=> 16alpha-Hydroxyestrone + NADH + H+ (R04681, EC 1.1.1.62). Catalysed by 17beta-estradiol 17-dehydrogenase: HSD17B1; 17beta-estradiol 17-dehydrogenase / very-long-chain 3-oxoacyl-CoA reductase: HSD17B12; 17beta-estradiol 17-dehydrogenase / 3alpha(17beta)-hydroxysteroid dehydrogenase (NAD+) / 3-oxoacyl-[acyl-carrier protein] reductase alpha subunit: HSD17B8.
Estriol <=> 16alpha-Hydroxyestrone. Estriol + NADP+ <=> 16alpha-Hydroxyestrone + NADPH + H+ (R04682, EC 1.1.1.62). Catalysed by 17beta-estradiol 17-dehydrogenase: HSD17B1; 17beta-estradiol 17-dehydrogenase / very-long-chain 3-oxoacyl-CoA reductase: HSD17B12; 17beta-estradiol 17-dehydrogenase / 3alpha(17beta)-hydroxysteroid dehydrogenase (NAD+) / 3-oxoacyl-[acyl-carrier protein] reductase alpha subunit: HSD17B8.
Estradiol-17beta => 2-Hydroxyestradiol. Estradiol-17beta + H+ + Oxygen + NADPH <=> 2-Hydroxyestradiol + NADP+ + H2O (R03090, EC 1.14.14.1). Catalysed by cytochrome P450 family 1 subfamily B1: CYP1B1.
Dehydroepiandrosterone <=> 16alpha-Hydroxydehydroepiandrosterone. Dehydroepiandrosterone + H+ + Oxygen + NADPH <=> 16alpha-Hydroxydehydroepiandrosterone + NADP+ + H2O (R03408, EC 1.14.14.1). Catalysed by cytochrome P450 family 1 subfamily A1: CYP1A1; cytochrome P450 family 1 subfamily A2: CYP1A2 (306654090); cytochrome P450 family 2 subfamily B: ACX6B4_010773 (306648341), ACX6B4_010774 (306648342).
Dehydroepiandrosterone => 7alpha-Hydroxydehydroepiandrosterone. Dehydroepiandrosterone + Oxygen + [Reduced NADPH---hemoprotein reductase] <=> 7alpha-Hydroxydehydroepiandrosterone + [Oxidized NADPH---hemoprotein reductase] + H2O (R08961, EC 1.14.14.23). Catalysed by cholesterol 7alpha-monooxygenase: CYP7A1 (306645054).
Tetrahydrocorticosterone => 3alpha,21-Dihydroxy-5beta-pregnane-11,20-dione. Tetrahydrocorticosterone + NADP+ <=> 3alpha,21-Dihydroxy-5beta-pregnane-11,20-dione + NADPH + H+ (R04840, EC 1.1.1.146). Catalysed by corticosteroid 11-beta-dehydrogenase isozyme 1: HSD11B1L.

Modules complete in this genome
C19-Steroid hormone biosynthesis, pregnenolone => testosterone => dihydrotestosterone (M00976)
